Purine nucleoside salvage in Propioniferax innocua

Class: Purine metabolism. Proteins placed by automatic annotation (unreviewed entries).

Member: purine-nucleoside phosphorylase (EC 2.4.2.1). Genes: FB460_0873 (A0A542ZRT6)
  a purine 2'-deoxy-D-ribonucleoside + phosphate = a purine nucleobase + 2-deoxy-alpha-D-ribose 1-phosphate [RHEA:36431]
